# O-Antigen nucleotide sugar biosynthesis - Ichthyobacterium seriolicida
KEGG pathway ise00541
Organism: Ichthyobacterium seriolicida (Prokaryotes > Bacteria > Bacteroidota > Ichthyobacterium)
Projected from a reference pathway through KEGG orthologs, so not all of it need apply to this organism.
Only part of this genome's gene assignments is listed here.
Class: Metabolism > Glycan biosynthesis and metabolism

## dTDP-L-Rha biosynthesis, Glc-1P => dTDP-L-Rha (module M00793, complete in this genome)
(1) D-Glucose 1-phosphate => dTDP-glucose. dTTP + D-Glucose 1-phosphate <=> Diphosphate + dTDP-glucose (R02328, EC 2.7.7.24). Catalysed by glucose-1-phosphate thymidylyltransferase: JBKA6_1393.
(2) dTDP-glucose => dTDP-4-oxo-6-deoxy-D-glucose. dTDP-glucose <=> dTDP-4-oxo-6-deoxy-D-glucose + H2O (R06513, EC 4.2.1.46). Catalysed by dTDP-glucose 4,6-dehydratase: JBKA6_1009.
(3) dTDP-4-oxo-6-deoxy-D-glucose <=> dTDP-4-dehydro-beta-L-rhamnose (R06514, EC 5.1.3.13). Catalysed by dTDP-4-dehydrorhamnose 3,5-epimerase: JBKA6_0969.
(4) dTDP-4-dehydro-beta-L-rhamnose => dTDP-L-rhamnose. Reaction R02777.

## Further reactions
* GDP-mannose => GDP-4-dehydro-6-deoxy-D-mannose. GDP-mannose <=> GDP-4-dehydro-6-deoxy-D-mannose + H2O (R00888, EC 4.2.1.47). Catalysed by GDPmannose 4,6-dehydratase: JBKA6_1316.
* D-Mannose 1-phosphate <=> GDP-mannose. GTP + D-Mannose 1-phosphate <=> Diphosphate + GDP-mannose (R00885, EC 2.7.7.13). Catalysed by mannose-1-phosphate guanylyltransferase: JBKA6_1452.

## Modules complete in this genome
* dTDP-L-Rha biosynthesis, Glc-1P => dTDP-L-Rha (M00793)
